Alginate biosynthesis in Spirosoma terrae

Class: Glycan biosynthesis. Proteins placed by automatic annotation (unreviewed entries).

Other members. Genes: GK108_02360 (A0A6L9L2J7), GK108_26190 (A0A6L9LHK6)
